Pathway: Other glycan degradation - Oryza brachyantha (malo sina)
KEGG pathway obr00511
Organism: Oryza brachyantha (malo sina) (Eukaryotes > Plants > Monocots > Grass family)
The steps and any description are KEGG's general ones. This genome's genes are matched to them by orthology.
Class: Metabolism > Glycan biosynthesis and metabolism

Genes
- 102700289: beta-galactosidase isoform X1 [K01190; EC 3.2.1.23]
- 102700340: beta-galactosidase 8 isoform X2 [K12309; EC 3.2.1.23]
- 102703737: beta-hexosaminidase 3-like [K12373; EC 3.2.1.52]
- 102718087: beta-hexosaminidase 3-like [K12373; EC 3.2.1.52]
- 102705363: beta-hexosaminidase 2 [K12373; EC 3.2.1.52]
- 102715307: beta-hexosaminidase 1 [K12373; EC 3.2.1.52]
- 102717035: probable alpha-mannosidase At5g13980 [K01191; EC 3.2.1.24]
- 102717827: alpha-mannosidase-like [K01191; EC 3.2.1.24]
- 102704525: cytosolic endo-beta-N-acetylglucosaminidase 1-like [K01227; EC 3.2.1.96]
- 102704736: putative alpha-L-fucosidase 1 [K01206; EC 3.2.1.51]
- 102718678: alpha-L-fucosidase 2-like isoform X1 [K15923; EC 3.2.1.51]
- 102705105: alpha-L-fucosidase 2-like [K15923; EC 3.2.1.51]
- 102701445: probable isoaspartyl peptidase/L-asparaginase 3 [K01444; EC 3.5.1.26]
- 102719405: non-lysosomal glucosylceramidase-like isoform X3 [K17108; EC 3.2.1.45]
- 102714853: non-lysosomal glucosylceramidase-like [K17108; EC 3.2.1.45]
- 102720741: non-lysosomal glucosylceramidase-like isoform X1 [K17108; EC 3.2.1.45]
- 102706789: non-lysosomal glucosylceramidase [K17108; EC 3.2.1.45]
